EMBL GEMs Ferrithrix thermotolerans DSM 19514: Reactions with no subsystem
Organism: Ferrithrix thermotolerans DSM 19514
23 reactions and 13 genes.

- Arsenate + Reduced thioredoxin => Arsenite + H2O + Oxidized thioredoxin in the cytosol. Arsenate reductase (thioredoxin) (EC 1.20.4.4), no gene assigned.
- (S)-3-Hydroxydodecanoyl-CoA <=> H2O + Trans Dodec 2 enoyl CoA in the cytosol. 3 hydroxyacyl CoA dehydratase  3 hydroxydodecanoyl CoA, encoded by WP_072792360.1.
- Reduced FMN + NADP+ => FMN + H+ + NADPH in the cytosol. NAD(P)H-flavin oxidoreductase (EC 1.5.1.39), encoded by WP_072791719.1.
- H+ + NADH + 2 NADP+ + Ferredoxin (reduced form 4:2) => NAD+ + 2 NADPH + Ferredoxin (oxidized form 4:2) in the cytosol. Ferredoxin : nadp reductase, encoded by WP_072788589.1.
- Acetoacetyl-CoA + H+ + NADH <=> NAD+ + S 3 Hydroxybutyryl CoA in the cytosol. 3 hydroxyacyl CoA dehydrogenase  acetoacetyl CoA, encoded by WP_072788550.1.
- S 3 Hydroxybutyryl CoA <=> Crotonoyl-CoA + H2O in the cytosol. 3 hydroxyacyl CoA dehydratase  3 hydroxybutanoyl CoA, encoded by WP_072792360.1.
- 5-Formamido-1-(5-phospho-D-ribosyl)imidazole-4-carboxamide => H2O + IMP in the cytosol. IMP cyclohydrolase (EC 3.5.4.10), encoded by WP_072788254.1.
- (S)-2-Acetolactate + H+ + NADPH => (R)-2,3-Dihydroxy-3-methylbutanoate + NADP+ in the cytosol. Acetohydroxy acid isomeroreductase (EC 1.1.1.86), encoded by WP_072790197.1.
- 3-Oxohexanoyl-CoA + CoA => Acetyl-CoA + Butanoyl-CoA in the cytosol. 3-ketoacyl-CoA thiolase (EC 2.3.1.9), encoded by WP_072788991.1 or WP_072789249.1.
- Acetoacetyl-CoA + Acetyl-CoA + H2O => CoA + H+ + Hydroxymethylglutaryl CoA in the cytosol. Hydroxymethylglutaryl CoA synthase (ir) (EC 2.3.3.10), no gene assigned.
- 3-Oxooctanoyl-CoA + CoA => Acetyl-CoA + Hexanoyl-CoA (n-C6:0CoA) in the cytosol. 3-ketoacyl-CoA thiolase (EC 2.3.1.9), encoded by WP_072788991.1 or WP_072789249.1.
- 3-Oxodecanoyl-CoA + CoA => Acetyl-CoA + Octanoyl-CoA (n-C8:0CoA) in the cytosol. 3-ketoacyl-CoA thiolase (EC 2.3.1.9), encoded by WP_072788991.1 or WP_072789249.1.
- 3-Oxododecanoyl-CoA + CoA => Acetyl-CoA + Decanoyl-CoA (n-C10:0CoA) in the cytosol. 3-ketoacyl-CoA thiolase (EC 2.3.1.9), encoded by WP_072788991.1 or WP_072789249.1.
- 3-Oxotetradecanoyl-CoA + CoA => Acetyl-CoA + Dodecanoyl-CoA (n-C12:0CoA) in the cytosol. 3-ketoacyl-CoA thiolase (EC 2.3.1.9), encoded by WP_072788991.1 or WP_072789249.1.
- 3-Oxohexadecanoyl-CoA + CoA => Acetyl-CoA + Tetradecanoyl-CoA (n-C14:0CoA) in the cytosol. 3-ketoacyl-CoA thiolase (EC 2.3.1.9), encoded by WP_072788991.1 or WP_072789249.1.
- Nicotinate D-ribonucleotide + Diphosphate <=> H+ + Nicotinate + 5-Phospho-alpha-D-ribose 1-diphosphate in the cytosol. Nicotinate phosphoribosyltransferase, encoded by WP_072790509.1.
- H2O + 2-Oxopent-4-enoate => 4-Hydroxy-2-oxopentanoate in the cytosol. OP4ENH3 (EC 4.2.1.80), encoded by WP_072789891.1.
- 4-Hydroxy-2-oxopentanoate => Acetaldehyde + Pyruvate in the cytosol. HOPNTAL3 (EC 4.1.3.39), encoded by WP_072789882.1.
- 3-Phospho-D-glyceroyl phosphate + ADP <=> 3-Phospho-D-glycerate + ATP in the cytosol. Phosphoglycerate kinase, encoded by WP_072787862.1.
- 2 Reduced glutathione + S-Sulfo-L-cysteine <=> L-Cysteine + Oxidized glutathione + H+ + Sulfite in the cytosol. SCYSSL, no gene assigned.
- 0.000215957 10-Formyltetrahydrofolate + 0.497466 L-Alanine + 0.000215957 S-Adenosyl-L-methionine + 0.286451 L-Arginine + 0.233442 L-Asparagine + 0.233442 L-Aspartate + 52.4155 ATP + 0.00504062 Calcium + 0.00504062 Chloride + 0.000557809 CoA + 9.68419e-05 Co2+ + 0.129292 CTP + 0.000686609 Cu2+ + 0.0886878 L-Cysteine + 0.0253397 DATP + 0.0261638 DCTP + 0.0261638 DGTP + 0.0253397 DTTP + 0.000215957 FAD + 0.00650293 Fe2+ + 0.00756142 Fe3+ + 0.254849 L-Glutamine + 0.254849 L-Glutamate + 0.59329 Glycine + 0.208303 GTP + 47.0666 H2O + 0.0917461 L-Histidine + 0.281354 L-Isoleucine + 0.189029 Potassium + 0.436303 L-Leucine + 0.332324 L-Lysine + 0.148832 L-Methionine + 0.00840103 Magnesium + 0.000215957 5,10-Methylenetetrahydrofolate + 0.000669178 Mn2+ + 9.68419e-05 Menaquinol 8 + 0.00177318 NAD+ + 0.000432883 NADP+ + 0.179414 L-Phenylalanine + 0.214074 L-Proline + 0.000215957 Pyridoxal 5'-phosphate + 0.000215957 Riboflavin + 0.208977 L-Serine + 0.004201 Sulfate + 0.000215957 5,6,7,8-Tetrahydrofolate + 0.000215957 Thiamine diphosphate + 0.245675 L-Threonine + 0.0550478 L-Tryptophan + 0.133541 L-Tyrosine + 0.0968419 Undecaprenyl-diphospho-N-acetylmuramoyl-(N-acetylglucosamine)-L-ala-D-glu-meso-2,6-diaminopimeloyl-D-ala-D-ala + 0.139553 UTP + 0.409798 L-Valine + 0.000330231 Zinc => 52.2462 ADP + 52.2462 H+ + 52.242 Phosphate + 0.749462 Diphosphate in the cytosol. Biomass reaction, no gene assigned.
- H2O + L Cystathionine => L-Homocysteine + Ammonium + Pyruvate in the cytosol. Cystathionine b lyase, encoded by WP_084660310.1.
- L-Homocysteine + L-Serine => H2O + L Cystathionine in the cytosol. Cystathionine b synthase, no gene assigned.

Genes: WP_084660310.1, WP_072792360.1, WP_072791719.1, WP_072788589.1, WP_072788550.1, WP_072789882.1, WP_072788254.1, WP_072790197.1, WP_072788991.1, WP_072789249.1, WP_072790509.1, WP_072789891.1, WP_072787862.1